One subsystem of EMBL GEMs Porphyrobacter dokdonensis DSW 74, a genome-scale metabolic model of Porphyrobacter dokdonensis DSW 74: 7 reactions and 4 genes.
The model file names no subsystems; reactions are grouped by the subsystem or pathway that their identifiers have in BiGG, VMH, KEGG or MetaCyc, so a group may be only a fragment of its pathway.

1. Aldehyde dehydrogenase  propanal  NAD
   H2O + NAD+ + Propanal → 2 H+ + NADH + Propionate (n-C3:0)  (cytosol)
   Genes: WP_068863379.1

2. FORAMD, EC 3.5.1.49
   H2O + Formamide → Formate + Ammonium  (cytosol)
   Genes: WP_068863438.1

3. Glyoxalate carboligase, EC 4.1.1.47
   2 Glyoxylate + H+ → CO2 + 2 Hydroxy 3 oxopropanoate  (cytosol)

4. 2 hydroxy 3 oxopropionate reductase  NAD, EC 1.1.1, 1.1.1.60
   (R)-Glycerate + NAD+ ⇌ H+ + NADH + 2 Hydroxy 3 oxopropanoate  (cytosol)
   Genes: WP_068865659.1

5. Inositol catabolic reactions  lumped
   ATP + 2-Inosose → ADP + Dihydroxyacetone phosphate + 2 H+ + Malonate semialdehyde  (cytosol)

6. Methyl cis aconitase
   2-Methylcitrate ⇌ Methylisocitrate  (cytosol)

7. Maltodextrin glucosidase  dextrin
   2 H2O + Dextrin → 2 D-Glucose  (cytosol)
   Genes: WP_068865257.1

Subsystem: Carbohydrates and related molecules